# RNA processing > mRNA silencing > miRNA pathway > DCL1-HYL1 miRNA biogenesis complex

Organism: Acer truncatum
Source: MapMan bin assignment (PLAZA 5.0)

RNA processing > mRNA silencing > miRNA pathway > DCL1-HYL1 miRNA biogenesis complex > endoribonuclease component DCL1 (1):
- Atru.chr5.793

RNA processing > mRNA silencing > miRNA pathway > DCL1-HYL1 miRNA biogenesis complex > component HYL1 (1):
Atru.chr13.1000

RNA processing > mRNA silencing > miRNA pathway > DCL1-HYL1 miRNA biogenesis complex > component SERRATE (1):
- Atru.chr3.3010

RNA processing > mRNA silencing > miRNA pathway > DCL1-HYL1 miRNA biogenesis complex > component TOUGH (1):
Atru.chr9.705

Identifier: 16.9.2.1
Parent bin: RNA processing > mRNA silencing > miRNA pathway
Child terms with annotated genes: RNA processing > mRNA silencing > miRNA pathway > DCL1-HYL1 miRNA biogenesis complex > endoribonuclease component DCL1 (1); RNA processing > mRNA silencing > miRNA pathway > DCL1-HYL1 miRNA biogenesis complex > component HYL1 (1); RNA processing > mRNA silencing > miRNA pathway > DCL1-HYL1 miRNA biogenesis complex > component SERRATE (1); RNA processing > mRNA silencing > miRNA pathway > DCL1-HYL1 miRNA biogenesis complex > component TOUGH (1)
